Organism: Halomonas binhaiensis. Proteins placed by automatic annotation (unreviewed entries).

Member: cytochrome-c oxidase (EC 7.1.1.9). Genes: ccoN (E4T21_03350, A0A5C1NAG0), ctaD (E4T21_10380, A0A856QW00)
  4 Fe(II)-[cytochrome c] + O2 + 8 H(+)(in) = 4 Fe(III)-[cytochrome c] + 2 H2O + 4 H(+)(out) [RHEA:11436]
Other members. Genes: ccoP (E4T21_03335, A0A5C1NG45)

Pathway: oxidative phosphorylation (energy metabolism) in Halomonas binhaiensis.
